Glycogen biosynthesis in Methylocystis parvus

Class: Glycan biosynthesis. Proteins placed by automatic annotation (unreviewed entries).

Member: glucose-1-phosphate adenylyltransferase (EC 2.7.7.27). Genes: glgC (F7D14_06700, A0A6B8M458)
  alpha-D-glucose 1-phosphate + ATP + H(+) = ADP-alpha-D-glucose + diphosphate [RHEA:12120]
Member: starch synthase (EC 2.4.1.21). Genes: glgA (F7D14_06695, A0A6B8M4E6)
  [(1->4)-alpha-D-glucosyl](n) + ADP-alpha-D-glucose = [(1->4)-alpha-D-glucosyl](n+1) + ADP + H(+) [RHEA:18189]
Other members. Genes: glgB (F7D14_06705, A0A6B8MCU0)
